Organism: Yoonia maritima. Proteins placed by automatic annotation (unreviewed entries).

Sub-pathway: L-lysine from L-alpha-aminoadipate (fungal route)
Step 3 of 3: saccharopine dehydrogenase (NAD(+), L-lysine-forming) (EC 1.5.1.7). Genes: CLV80_11057 (A0A2T0VW34)
  L-saccharopine + NAD(+) + H2O = L-lysine + 2-oxoglutarate + NADH + H(+) [RHEA:12440]

Pathway: L-lysine biosynthesis via AAA pathway (amino-acid biosynthesis) in Yoonia maritima.
